Pathway: Nonribosomal peptide structures - Amygdalobacter nucleatus
KEGG pathway anq01054
Organism: Amygdalobacter nucleatus (Prokaryotes > Bacteria > Clostridia > Amygdalobacter)
Derived from the reference map by orthology, which does not show that the pathway is active here.
Class: Metabolism > Metabolism of terpenoids and polyketides

## Genes
PYS63_05990: amino acid racemase [K01779; EC 5.1.1.13]

## Compounds on the reference map, across all species
L-Serine; Viomycin; Bleomycin B2; Microcystin LR; Gramicidin S; Pristinamycin IA; Mycosubtilin; Tyrocidine; Fengycin; Surfactin; Lichenysin D; Iturin A; Bacillomycin D; Syringomycin; Bacitracin A; Aminomalonyl-[acp]; Colibactin
